Pathway: Base excision repair - Pandoraea commovens
KEGG pathway pcom03410
Organism: Pandoraea commovens (Prokaryotes > Bacteria > Betaproteobacteria > Pandoraea)
Projected from a reference pathway through KEGG orthologs, so not all of it need apply to this organism.
Class: Genetic Information Processing > Replication and repair

Genes:
- NTU39_01705: exodeoxyribonuclease III [K01142; EC 3.1.11.2]
- xth (NTU39_11430): exodeoxyribonuclease III [K01142; EC 3.1.11.2]
- NTU39_11475: DNA-3-methyladenine glycosylase I [K01246; EC 3.2.2.20]
- NTU39_10750: endonuclease III domain-containing protein [K01247; EC 3.2.2.21]
- ligA (NTU39_12105): NAD-dependent DNA ligase LigA [K01972; EC 6.5.1.2]
- polA (NTU39_17600): DNA polymerase I [K02335; EC 2.7.7.7]
- mutY (NTU39_03255): A/G-specific adenine glycosylase [K03575; EC 3.2.2.31]
- NTU39_24160: uracil-DNA glycosylase [K03648; EC 3.2.2.27]
- recJ (NTU39_10105): single-stranded-DNA-specific exonuclease [K07462; EC 3.1.-.-]
- mutM (NTU39_03250): bifunctional DNA-formamidopyrimidine glycosylase/DNA-(apurinic or apyrimidinic site) lyase [K10563; EC 3.2.2.23, 4.2.99.18]
- nth (NTU39_09960): endonuclease III [K10773; EC 3.2.2.-, 4.2.99.18]
- NTU39_10485: DNA-3-methyladenine glycosylase 2 family protein [K13529; EC 3.2.2.21]
- NTU39_12020: uracil-DNA glycosylase [K21929; EC 3.2.2.27]
